EMBL GEMs Thermodesulfatator indicus DSM 15286: genome-scale metabolic model of Thermodesulfatator indicus DSM 15286
Built automatically with CarveMe from the RefSeq genome (Machado et al. 2018, PMID 30192979).

The model has 1193 reactions, 930 metabolites and 481 genes. Metabolites by compartment: cytosol 697, periplasm 130, extracellular space 103.
The model file names no subsystems; reactions are grouped by the subsystem or pathway that their identifiers have in BiGG, VMH, KEGG or MetaCyc, so a group may be only a fragment of its pathway.

Subsystems (reactions, genes):
- Glycerophospholipid metabolism: 115, 15
- Cell Envelope Biosynthesis: 112, 31
- Exchange and demand reactions: 103, 0
- Cofactor and Prosthetic Group Biosynthesis: 83, 67
- Nucleotide Salvage Pathway: 79, 34
- Transport, Inner Membrane: 75, 31
- Lipopolysaccharide Biosynthesis / Recycling: 51, 22
- Transport, Outer Membrane Porin: 48, 1
- Transport: 37, 25
- Alternate Carbon Metabolism: 35, 34
- Transport, extracellular: 29, 12
- Murein Recycling: 28, 14
- Membrane Lipid Metabolism: 27, 4
- Arginine and proline metabolism: 25, 24
- Purine and Pyrimidine Biosynthesis: 23, 23
- Tyrosine, Tryptophan, and Phenylalanine Metabolism: 23, 22
- Inorganic Ion Transport and Metabolism: 19, 16
- Glycolysis / Gluconeogenesis: 15, 17
- Valine, leucine, and isoleucine metabolism: 14, 12
- Oxidative Phosphorylation: 13, 6
- Reactions with no subsystem: 12, 6
- Threonine and Lysine Metabolism: 11, 12
- Transport, Outer Membrane: 11, 2
- Cysteine Metabolism: 10, 8
- Histidine metabolism: 10, 9
- Amino Acid Metabolism: 9, 5
- Folate Metabolism: 9, 9
- Murein Biosynthesis: 9, 2
- Vitamins and Cofactor Biosynthesis: 8, 8
- Citric Acid Cycle: 7, 7
- Alanine and Aspartate Metabolism: 7, 10
- Aromatic Compound degradation: 7, 0
- Energy Metabolism: 7, 10
- Pentose phosphate pathway: 6, 4
- NAD Metabolism: 6, 4
- Nucleotide Metabolism: 5, 5
- Fatty Acid Metabolism: 5, 0
- Glycine and Serine Metabolism: 5, 2
- Lipids: 4, 1
- Pyruvate metabolism: 4, 3
- Methionine Metabolism: 4, 3
- Nitrogen metabolism: 4, 4
- Amino acids and related molecules: 4, 3
- Tyrosine metabolism: 3, 1
- 4 hydroxyphenylacetate catabolism: 3, 1
- Lysine biosynthesis: 3, 2
- Glyoxylate and dicarboxylate metabolism: 3, 1
- Glutathione metabolism: 3, 4
- Anaplerotic Reactions: 3, 4
- Fatty Acid Degradation: 2, 1
- Nucleotides and nucleic acids: 2, 1
- Nucleotides: 2, 2
- Tryptophan metabolism: 2, 2
- Pyrimidine metabolism: 2, 0
- Riboflavin metabolism: 2, 1
- Polyprenyl Metabolism: 2, 1
- Wood Ljungadhl Pathway: 2, 4
- Glutamate metabolism: 2, 3
- Methylglyoxal Metabolism: 2, 1
- Central Metabolism: 2, 2
- Carbohydrates and related molecules: 2, 0
- Biomass and maintenance functions: 2, 3
- Aminosugars metabolism: 1, 0
- IMP Biosynthesis: 1, 2
- beta-Alanine metabolism: 1, 0
- Putative Transporters: 1, 0
- Folate biosynthesis: 1, 0
- Methane metabolism: 1, 2
- Iron uptake and metabolism: 1, 0
- Galactose metabolism: 1, 1
- Membrane Metabolism: 1, 0
- Calvin cycle/Pentose phosphate pathway: 1, 0
- Other Amino Acid Metabolism: 1, 0
- Nitrite metabolism: 1, 1
- Butanoate metabolism: 1, 1
- Anaplerotic Pathway: 1, 3
- Glycine, serine and threonine metabolism: 1, 0
- Fructose and mannose metabolism: 1, 2
- Photosynthesis: 1, 1
- Inositol phosphate metabolism: 1, 1
- Nicotinate and nicotinamide metabolism: 1, 1
- Nitrate Reduction Pathway: 1, 0
- Photorespiration/Glyoxylate Degredation: 1, 1
- TCA cycle: 1, 3
- CoA Biosynthesis: 1, 1
- Pentose and glucuronate interconversions: 1, 0
- Alanine, aspartate and glutamate metabolism: 1, 1
- Oxidoreduction of electron transfer metabolites: 1, 0
- Lipopolysaccharide biosynthesis: 1, 1
- Glycine, serine, alanine, and threonine metabolism: 1, 1
- Thiamine metabolism: 1, 0
- Sulfur metabolism: 1, 0
- Transport, ABC system: 1, 5

Biomass reaction Biomass reaction: 0.000215957 10-Formyltetrahydrofolate + 0.497466 L-Alanine + 0.000215957 S-Adenosyl-L-methionine + 0.286451 L-Arginine + 0.233442 L-Asparagine + 0.233442 L-Aspartate + 52.4155 ATP + 0.00504062 Calcium + 0.00504062 Chloride + 0.000557809 Coenzyme A + 9.68419e-05 Co2+ + 0.129292 CTP + 0.000686609 Cu2+ + 0.0886878 L-Cysteine + 0.0253397 DATP + 0.0261638 DCTP + 0.0261638 DGTP + 0.0253397 DTTP + 0.000215957 Flavin adenine dinucleotide oxidized + 0.00650293 Fe2+ + 0.00756142 Fe3+ + 0.254849 L-Glutamine + 0.254849 L-Glutamate + 0.59329 Glycine + 0.208303 GTP + 47.0666 H2O + 0.0917461 L-Histidine + 0.281354 L-Isoleucine + 0.189029 Potassium + 0.436303 L-Leucine + 0.332324 L-Lysine + 0.148832 L-Methionine + 0.00840103 Magnesium + 0.000215957 5,10-Methylenetetrahydrofolate + 0.000669178 Mn2+ + 9.68419e-05 Menaquinol 8 + 0.00177318 Nicotinamide adenine dinucleotide + 0.000432883 Nicotinamide adenine dinucleotide phosphate + 0.179414 L-Phenylalanine + 0.214074 L-Proline + 0.000215957 Pyridoxal 5'-phosphate + 0.000215957 Riboflavin + 0.208977 L-Serine + 0.004201 Sulfate + 0.000215957 5,6,7,8-Tetrahydrofolate + 0.000215957 Thiamine diphosphate + 0.245675 L-Threonine + 0.0550478 L-Tryptophan + 0.133541 L-Tyrosine + 0.0968419 Undecaprenyl-diphospho-N-acetylmuramoyl-(N-acetylglucosamine)-L-ala-D-glu-meso-2,6-diaminopimeloyl-D-ala-D-ala + 0.139553 UTP + 0.409798 L-Valine + 0.000330231 Zinc => 52.2462 ADP + 52.2462 H+ + 52.242 Phosphate + 0.749462 Diphosphate